LPS core biosynthesis in Thiopseudomonas alkaliphila

Class: Bacterial outer membrane biogenesis. Proteins placed by automatic annotation (unreviewed entries).

Member: D-glycero-beta-D-manno-heptose-7-phosphate kinase (EC 2.7.1.167); D-glycero-beta-D-manno-heptose 1-phosphate adenylyltransferase (EC 2.7.7.70). Genes: hldE (AKN88_07990, A0A0K1XF47)
  D-glycero-beta-D-manno-heptose 7-phosphate + ATP = D-glycero-beta-D-manno-heptose 1,7-bisphosphate + ADP + H(+) [RHEA:27473]
  D-glycero-beta-D-manno-heptose 1-phosphate + ATP + H(+) = ADP-D-glycero-beta-D-manno-heptose + diphosphate [RHEA:27465]
Member: lipid IVA 3-deoxy-D-manno-octulosonic acid transferase (EC 2.4.99.12). Genes: AKN88_07320 (A0A0K1XH92)
  lipid IVA (E. coli) + CMP-3-deoxy-beta-D-manno-octulosonate = alpha-Kdo-(2->6)-lipid IVA (E. coli) + CMP + H(+) [RHEA:28066]
Other members. Genes: AKN88_08830 (A0A0K1XFA2)
